One subsystem of EMBL GEMs Beutenbergia cavernae DSM 12333, a genome-scale metabolic model of Beutenbergia cavernae DSM 12333: 3 reactions and 2 genes.
The model file names no subsystems; reactions are grouped by the subsystem or pathway that their identifiers have in BiGG, VMH, KEGG or MetaCyc, so a group may be only a fragment of its pathway.

- FMN + H+ + NADPH → NADP+ + Flavin mononucleotide reduced in the cytosol. FMN reductase  NADPH dependent, no gene assigned.
- H+ + NADH + Menaquinone 7 → NAD+ + Menaquinol 7 in the cytosol. NADH dehydrogenase  Menaquinone 7  no proton, encoded by WP_015881530.1 or WP_015884005.1.
- 2 H+ [cytosol] + Nitrate [cytosol] + Menaquinol 7 [cytosol] → H2O [cytosol] + Nitrite [cytosol] + 2 H+ [extracellular space] + Menaquinone 7 [cytosol]. Nitrate reductase, no gene assigned.

Subsystem: Membrane bioenergetics